Pathway: beta-Lactam resistance - Oenococcus oeni
KEGG pathway ooe01501
Organism: Oenococcus oeni (Prokaryotes > Bacteria > Bacilli > Oenococcus)
Projected from a reference pathway through KEGG orthologs, so not all of it need apply to this organism.
Class: Human Diseases > Drug resistance: antimicrobial

[Interactions and regulation (reference wiring, genes placed by orthology)]
OEOE_1067 [penP] inhibits beta-Lactam antibiotics.
beta-Lactam antibiotics inhibits OEOE_1095 [mrcA], OEOE_0900 [pbp2A] and OEOE_1345 [abcA].
beta-Lactam antibiotics indirectly activates OEOE_0840 [oppA] group (OEOE_0840 [oppA], OEOE_0841 [oppA], OEOE_1610 [oppA], OEOE_0842 [oppB], OEOE_0843 [oppC], OEOE_0844 [oppD], OEOE_0845 [oppF]).

[Genes]
OEOE_0840: ABC-type oligopeptide transport system, periplasmic component [K15580]
OEOE_0841: ABC-type oligopeptide transport system, periplasmic component [K15580]
OEOE_1610: ABC-type oligopeptide transport system, periplasmic component [K15580]
OEOE_0842: ABC-type dipeptide/oligopeptide/nickel transport system, permease component [K15581]
OEOE_0843: ABC-type dipeptide/oligopeptide/nickel transport system, permease component [K15582]
OEOE_0844: ABC-type dipeptide/oligopeptide/nickel transport system, ATPase component [K15583]
OEOE_0845: ABC-type oligopeptide transport system, ATPase component [K10823]
OEOE_1067: Beta-lactamase class A [K17836; EC 3.5.2.6]
OEOE_1345: ABC-type multidrug transport system, ATPase and permease component [K18104; EC 7.6.2.2]
OEOE_1095: Membrane carboxypeptidase (penicillin-binding protein) [K05366; EC 2.4.99.28, 3.4.16.4]
OEOE_0900: Membrane carboxypeptidase (penicillin-binding protein) [K12555; EC 2.4.99.28, 3.4.16.4]
